Pathway: irbesartan pharmacodynamics pathway
Species: Canis lupus familiaris
Database: Rat Genome Database Pathway Ontology annotations
Description: The pathway of irbesartan-target interaction and of the biochemical or physiological responses to drug. The drug is an antagonist of the angiotensin II receptor type 1. Genetic variations can cause differences in the response of the organism to the drug.
Identifier: PW:0001984
Parent terms: is a irbesartan drug pathway
Evidence codes: ISO sequence orthology

Genes annotated directly: ISO from SMPDB (4):
ACE AGT AGTR1 REN
